Sopen12g007500 targets
Solanum pennellii, PlantRegMap

Method: promoter scan with the factor's binding motif, no further support

Genes with the motif in their promoter (547):
Sopen00g001710, Sopen00g005020, Sopen00g005530, Sopen00g005700, Sopen00g006960, Sopen00g007540, Sopen00g008150, Sopen00g011070, Sopen00g013870, Sopen00g013960, Sopen01g001430, Sopen01g003130, Sopen01g004660, Sopen01g007770, Sopen01g007950, Sopen01g008940, Sopen01g009370, Sopen01g009610, Sopen01g010990, Sopen01g011060, Sopen01g011390, Sopen01g011930, Sopen01g012070, Sopen01g012300, Sopen01g012640,
Sopen01g014160, Sopen01g014630, Sopen01g015570, Sopen01g016000, Sopen01g016560, Sopen01g017170, Sopen01g018510, Sopen01g018800, Sopen01g019150, Sopen01g019370, Sopen01g019700, Sopen01g020230, Sopen01g020780, Sopen01g021350, Sopen01g021900, Sopen01g023520, Sopen01g024540, Sopen01g024730, Sopen01g024810, Sopen01g025860, Sopen01g025890, Sopen01g026620, Sopen01g027210, Sopen01g027570, Sopen01g027770,
Sopen01g028100, Sopen01g030640, Sopen01g031650, Sopen01g033420, Sopen01g034410, Sopen01g035140, Sopen01g042500, Sopen01g042510, Sopen01g043950, Sopen01g046290, Sopen01g053300, Sopen01g053700, Sopen02g001290, Sopen02g001420, Sopen02g002380, Sopen02g003160, Sopen02g003490, Sopen02g003840, Sopen02g003980, Sopen02g004100, Sopen02g004160, Sopen02g004840, Sopen02g004890, Sopen02g005780, Sopen02g005880,
Sopen02g007550, Sopen02g008360, Sopen02g008490, Sopen02g009500, Sopen02g009920, Sopen02g011650, Sopen02g012610, Sopen02g012890, Sopen02g013010, Sopen02g019950, Sopen02g021150, Sopen02g021590, Sopen02g024060, Sopen02g025470, Sopen02g029560, Sopen02g032730, Sopen02g034600, Sopen02g035040, Sopen02g035250, Sopen02g035590, Sopen02g036320, Sopen02g036410, Sopen02g037460, Sopen02g038190, Sopen02g038280,
Sopen03g001140, Sopen03g004910, Sopen03g007170, Sopen03g007270, Sopen03g009090, Sopen03g009210, Sopen03g009970, Sopen03g010920, Sopen03g011210, Sopen03g011830, Sopen03g012610, Sopen03g012620, Sopen03g013300, Sopen03g014030, Sopen03g014210, Sopen03g014230, Sopen03g014620, Sopen03g014660, Sopen03g014680, Sopen03g015010, Sopen03g016330, Sopen03g016630, Sopen03g017010, Sopen03g017130, Sopen03g017520,
Sopen03g017800, Sopen03g017860, Sopen03g017920, Sopen03g017950, Sopen03g019020, Sopen03g019140, Sopen03g020680, Sopen03g021060, Sopen03g021860, Sopen03g023090, Sopen03g023780, Sopen03g023820, Sopen03g024750, Sopen03g025050, Sopen03g027140, Sopen03g027160, Sopen03g031200, Sopen03g032030, Sopen03g032040, Sopen03g033790, Sopen03g034140, Sopen03g034600, Sopen03g034810, Sopen03g037260, Sopen03g038130,
Sopen03g038960, Sopen03g039400, Sopen03g039630, Sopen03g039690, Sopen03g040670, Sopen03g040680, Sopen03g041540, Sopen04g004020, Sopen04g006860, Sopen04g007860, Sopen04g008940, Sopen04g009270, Sopen04g010720, Sopen04g012270, Sopen04g012540, Sopen04g012580, Sopen04g012890, Sopen04g013110, Sopen04g014170, Sopen04g014430, Sopen04g014670, Sopen04g015820, Sopen04g016470, Sopen04g017380, Sopen04g017840,
Sopen04g018070, Sopen04g020200, Sopen04g023750, Sopen04g024770, Sopen04g027210, Sopen04g028200, Sopen04g028550, Sopen04g028960, Sopen04g030540, Sopen04g030950, Sopen04g032290, Sopen04g033220, Sopen04g033580, Sopen04g035710, Sopen04g036500, Sopen05g002230, Sopen05g005010, Sopen05g008370, Sopen05g009560, Sopen05g009990, Sopen05g010580, Sopen05g010900, Sopen05g010910, Sopen05g012120, Sopen05g012190,
Sopen05g012420, Sopen05g012510, Sopen05g012670, Sopen05g013200, Sopen05g014680, Sopen05g014920, Sopen05g014990, Sopen05g015130, Sopen05g015210, Sopen05g016390, Sopen05g016740, Sopen05g016750, Sopen05g017200, Sopen05g017270, Sopen05g017560, Sopen05g018000, Sopen05g019070, Sopen05g019990, Sopen05g020580, Sopen05g020840, Sopen05g021090, Sopen05g021440, Sopen05g021550, Sopen05g022250, Sopen05g022880,
Sopen05g022950, Sopen05g022960, Sopen05g023590, Sopen05g024160, Sopen05g024620, Sopen05g025370, Sopen05g026120, Sopen05g028280, Sopen05g028770, Sopen05g028910, Sopen05g031090, Sopen05g032960, Sopen05g033050, Sopen05g033560, Sopen06g002210, Sopen06g002540, Sopen06g004970, Sopen06g006210, Sopen06g007490, Sopen06g007640, Sopen06g008020, Sopen06g008180, Sopen06g008490, Sopen06g008810, Sopen06g009000,
Sopen06g009010, Sopen06g009890, Sopen06g010360, Sopen06g011350, Sopen06g011360, Sopen06g011650, Sopen06g013230, Sopen06g014300, Sopen06g015010, Sopen06g015070, Sopen06g015200, Sopen06g018250, Sopen06g019840, Sopen06g021380, Sopen06g021620, Sopen06g022120, Sopen06g022130, Sopen06g022210, Sopen06g022550, Sopen06g022620, Sopen06g023530, Sopen06g023580, Sopen06g025460, Sopen06g027550, Sopen06g028090,
Sopen06g029010, Sopen06g029590, Sopen06g029950, Sopen06g032510, Sopen06g034210, Sopen06g035360, Sopen07g002540, Sopen07g002790, Sopen07g003280, Sopen07g003540, Sopen07g006090, Sopen07g006350, Sopen07g006750, Sopen07g007310, Sopen07g007760, Sopen07g008160, Sopen07g008170, Sopen07g008550, Sopen07g008570, Sopen07g008650, Sopen07g008820, Sopen07g009470, Sopen07g009550, Sopen07g009890, Sopen07g010300,
Sopen07g010690, Sopen07g010840, Sopen07g011410, Sopen07g012080, Sopen07g012230, Sopen07g012920, Sopen07g014010, Sopen07g015150, Sopen07g015400, Sopen07g016070, Sopen07g016480, Sopen07g016600, Sopen07g017020, Sopen07g017690, Sopen07g017800, Sopen07g018340, Sopen07g018440, Sopen07g018850, Sopen07g019220, Sopen07g019490, Sopen07g020290, Sopen07g021810, Sopen07g024220, Sopen07g024320, Sopen07g025040,
Sopen07g025160, Sopen07g026860, Sopen07g027350, Sopen07g029040, Sopen07g029360, Sopen07g030630, Sopen07g031060, Sopen07g031490, Sopen07g032240, Sopen07g032380, Sopen07g032550, Sopen07g032770, Sopen08g001030, Sopen08g002520, Sopen08g003260, Sopen08g005350, Sopen08g005880, Sopen08g007070, Sopen08g007690, Sopen08g007790, Sopen08g008170, Sopen08g011390, Sopen08g011730, Sopen08g011740, Sopen08g012340,
Sopen08g013060, Sopen08g013250, Sopen08g013280, Sopen08g013290, Sopen08g013690, Sopen08g013720, Sopen08g013750, Sopen08g014090, Sopen08g017150, Sopen08g017470, Sopen08g017480, Sopen08g017600, Sopen08g017730, Sopen08g017860, Sopen08g017920, Sopen08g018330, Sopen08g018680, Sopen08g019530, Sopen08g021450, Sopen08g022170, Sopen08g022360, Sopen08g025650, Sopen08g026300, Sopen08g027890, Sopen08g028860,
Sopen08g030620, Sopen08g030710, Sopen08g031290, Sopen09g001780, Sopen09g005440, Sopen09g005480, Sopen09g005800, Sopen09g007480, Sopen09g008350, Sopen09g008990, Sopen09g009180, Sopen09g009540, Sopen09g009950, Sopen09g009980, Sopen09g010760, Sopen09g011600, Sopen09g011800, Sopen09g012120, Sopen09g012170, Sopen09g012630, Sopen09g012790, Sopen09g013810, Sopen09g014190, Sopen09g014420, Sopen09g014850,
Sopen09g014890, Sopen09g015080, Sopen09g015800, Sopen09g015900, Sopen09g015930, Sopen09g016230, Sopen09g016870, Sopen09g016880, Sopen09g017100, Sopen09g017670, Sopen09g017760, Sopen09g018130, Sopen09g018630, Sopen09g018930, Sopen09g019150, Sopen09g019390, Sopen09g020390, Sopen09g020590, Sopen09g021550, Sopen09g023300, Sopen09g024150, Sopen09g024290, Sopen09g024490, Sopen09g025810, Sopen09g027390,
Sopen09g028480, Sopen09g030180, Sopen09g033640, Sopen09g035400, Sopen09g036000, Sopen10g006170, Sopen10g009600, Sopen10g009980, Sopen10g010050, Sopen10g010210, Sopen10g011250, Sopen10g011710, Sopen10g013250, Sopen10g013850, Sopen10g013950, Sopen10g014740, Sopen10g015800, Sopen10g015900, Sopen10g016000, Sopen10g016210, Sopen10g017730, Sopen10g018560, Sopen10g020740, Sopen10g020950, Sopen10g022400,
Sopen10g022530, Sopen10g023080, Sopen10g023340, Sopen10g023590, Sopen10g023960, Sopen10g024120, Sopen10g025650, Sopen10g026000, Sopen10g026070, Sopen10g026090, Sopen10g026720, Sopen10g026760, Sopen10g026840, Sopen10g028140, Sopen10g028190, Sopen10g028900, Sopen10g029570, Sopen10g032300, Sopen10g032390, Sopen10g032850, Sopen10g034890, Sopen10g036040, Sopen11g001230, Sopen11g002080, Sopen11g005090,
Sopen11g005920, Sopen11g006160, Sopen11g006460, Sopen11g008290, Sopen11g009220, Sopen11g009300, Sopen11g009500, Sopen11g010320, Sopen11g011300, Sopen11g011610, Sopen11g011660, Sopen11g012670, Sopen11g012970, Sopen11g013170, Sopen11g015110, Sopen11g016050, Sopen11g016560, Sopen11g016830, Sopen11g017110, Sopen11g018140, Sopen11g018270, Sopen11g018480, Sopen11g018770, Sopen11g019370, Sopen11g019700,
Sopen11g019950, Sopen11g020850, Sopen11g021300, Sopen11g021410, Sopen11g021430, Sopen11g022370, Sopen11g022750, Sopen11g023340, Sopen11g023620, Sopen11g027640, Sopen11g030520, Sopen12g001460, Sopen12g001760, Sopen12g003630, Sopen12g005580, Sopen12g006470, Sopen12g008810, Sopen12g009450, Sopen12g009550, Sopen12g010600, Sopen12g010680, Sopen12g010690, Sopen12g010750, Sopen12g012290, Sopen12g012380,
Sopen12g012980, Sopen12g013500, Sopen12g015330, Sopen12g015380, Sopen12g015690, Sopen12g015880, Sopen12g017100, Sopen12g017190, Sopen12g017730, Sopen12g018850, Sopen12g018940, Sopen12g022640, Sopen12g023400, Sopen12g024480, Sopen12g024670, Sopen12g025120, Sopen12g026360, Sopen12g026890, Sopen12g030770, Sopen12g030990, Sopen12g032520, Sopen12g034920
